# Peroxisome - Candida tropicalis
KEGG pathway ctp04146
Organism: Candida tropicalis (Eukaryotes > Fungi > Ascomycetes > Pichiomycetes)
Derived from the reference map by orthology, which does not show that the pathway is active here.
Class: Cellular Processes > Transport and catabolism

Peroxisomes are essential organelles that play a key role in redox signalling and lipid homeostasis. They contribute to many crucial metabolic processes such as fatty acid oxidation, biosynthesis of ether lipids and free radical detoxification. The biogenesis of peroxisomes starts with the early peroxins PEX3, PEX16 and PEX19 and proceeds via several steps. The import of membrane proteins into peroxisomes needs PEX19 for recognition, targeting and insertion via docking at PEX3. Matrix proteins in the cytosol are recognized by peroxisomal targeting signals (PTS) and transported to the docking complex at the peroxisomal membrane. Peroxisomes' deficiencies lead to severe and often fatal inherited peroxisomal disorders (PD). PDs are usually classified in two groups. The first group is disorders of peroxisome biogenesis which include Zellweger syndrome, and the second group is single peroxisomal enzyme deficiencies.

[Interactions and regulation (reference wiring, genes placed by orthology)]
* CTRG_04869 [PEX1] is linked to CTRG_01462 [PEX6] (relation type not given).
* CTRG_02512 [PEX7] is linked to CTRG_00123 [PEX5] (relation type not given).
* CTRG_00123 [PEX5] is linked to CTRG_00541 [PEX14] (relation type not given).
* CTRG_05964 [PEX13] is linked to CTRG_00541 [PEX14] (relation type not given).

[Genes]
* CTRG_04165: conserved hypothetical protein [K13336]
* CTRG_03096: hypothetical protein [K13337]
* CTRG_04869: hypothetical protein [K13338; EC 3.6.4.-]
* CTRG_01462: peroxisomal biogenesis factor 6 [K13339; EC 3.6.4.-]
* CTRG_02512: hypothetical protein [K13341]
* CTRG_00123: peroxisomal targeting signal receptor [K13342]
* CTRG_00541: hypothetical protein [K13343]
* CTRG_05964: predicted protein [K13344]
* CTRG_01296: hypothetical protein [K13345]
* CTRG_00008: hypothetical protein [K13346; EC 2.3.2.27]
* CTRG_01657: conserved hypothetical protein [K06664; EC 2.3.2.27, 2.3.2.36]
* CTRG_01786: hypothetical protein [K13348]
* CTRG_01787: hypothetical protein [K13348]
* CTRG_01903: predicted protein [K13348]
* CTRG_01904: predicted protein [K13348]
* CTRG_05205: hypothetical protein [K13350]
* CTRG_02756: hypothetical protein [K13352]
* CTRG_02480: hypothetical protein [K13354]
* CTRG_05907: conserved hypothetical protein [K00477; EC 1.14.11.18]
* CTRG_02721: acyl-coenzyme A oxidase 5 [K00232; EC 1.3.3.6]
* CTRG_02374: acyl-coenzyme A oxidase 2 [K00232; EC 1.3.3.6]
* CTRG_02377: acyl-coenzyme A oxidase 4 [K00232; EC 1.3.3.6]
* CTRG_01142: hypothetical protein [K07513; EC 2.3.1.16]
* CTRG_01068: 3-ketoacyl-CoA thiolase A [K07513; EC 2.3.1.16]
* CTRG_02168: 3-ketoacyl-CoA thiolase B [K07513; EC 2.3.1.16]
* CTRG_04642: sporulation protein SPS19 [K13237; EC 1.3.1.124]
* CTRG_00064: sporulation protein SPS19 [K13237; EC 1.3.1.124]
* CTRG_05691: hypothetical protein [K12663; EC 5.3.3.21]
* CTRG_01043: conserved hypothetical protein [K15628; EC 7.6.2.4]
* CTRG_03441: hypothetical protein [K15628; EC 7.6.2.4]
* CTRG_05829: long-chain-fatty-acid--CoA ligase 1 [K01897; EC 6.2.1.3]
* CTRG_02563: hypothetical protein [K01897; EC 6.2.1.3]
* CTRG_05500: hypothetical protein [K01897; EC 6.2.1.3]
* CTRG_02265: hypothetical protein [K01897; EC 6.2.1.3]
* CTRG_04022: hypothetical protein [K01897; EC 6.2.1.3]
* CTRG_01503: hypothetical protein [K01897; EC 6.2.1.3]
* CTRG_03045: hypothetical protein [K13239; EC 5.3.3.8]
* CTRG_03043: hypothetical protein [K13239; EC 5.3.3.8]
* CTRG_02806: conserved hypothetical protein [K03426; EC 3.6.1.22]
* CTRG_00457: conserved hypothetical protein [K00624; EC 2.3.1.7]
* CTRG_04354: hypothetical protein [K00624; EC 2.3.1.7]
* CTRG_00243: carnitine O-acetyltransferase, mitochondrial precursor [K00624; EC 2.3.1.7]
* CTRG_03414: hypothetical protein [K00869; EC 2.7.1.36]
* CTRG_02765: conserved hypothetical protein [K00830; EC 2.6.1.44, 2.6.1.45, 2.6.1.51]
* CTRG_04578: hypothetical protein [K00273; EC 1.4.3.3]
* CTRG_05258: hypothetical protein [K00273; EC 1.4.3.3]
* CTRG_00909: isocitrate dehydrogenase peroxisomal [K00031; EC 1.1.1.42]
* CTRG_01521: isocitrate dehydrogenase, mitochondrial precursor [K00031; EC 1.1.1.42]
* CTRG_04203: peroxisomal catalase [K03781; EC 1.11.1.6]
* CTRG_04531: hypothetical protein [K11187; EC 1.11.1.24]
* CTRG_04543: hypothetical protein [K11187; EC 1.11.1.24]
* CTRG_04448: superoxide dismutase, mitochondrial precursor [K04564; EC 1.15.1.1]
* CTRG_02366: conserved hypothetical protein [K04564; EC 1.15.1.1]
* CTRG_06027: conserved hypothetical protein [K04564; EC 1.15.1.1]
